Methionine Metabolism in Thermogemmatispora onikobensis NBRC 111776
Subsystem of EMBL GEMs Thermogemmatispora onikobensis NBRC 111776, a genome-scale metabolic model of Thermogemmatispora onikobensis NBRC 111776. It holds 19 reactions and 14 genes.
The model file names no subsystems; reactions are grouped by the subsystem or pathway that their identifiers have in BiGG, VMH, KEGG or MetaCyc, so a group may be only a fragment of its pathway.

1. Adenosylhomocysteinase, EC 3.3.1.1
   S-Adenosyl-L-homocysteine + H2O <=> Adenosine + L-Homocysteine  (cytosol)
   Genes: WP_069802021.1

2. Cystathionine beta synthase, EC 4.2.1.22
   L-Homocysteine + L-Serine => L-Cystathionine + H2O  (cytosol)
   Genes: WP_069806272.1

3. Cystathionine g lyase, EC 4.4.1.1
   L-Cystathionine + H2O => 2-Oxobutanoate + L-Cysteine + Ammonium  (cytosol)
   Genes: WP_069802690.1 or WP_069803643.1

4. Metb1, EC 2.5.1.48
   L-Cysteine + O Acetyl L homoserine => Acetate + L-Cystathionine + H+  (cytosol)
   Genes: WP_069802690.1

5. Cystathionine b-lyase, EC 4.4.1.8
   L-Cystathionine + H2O => L-Homocysteine + Ammonium + Pyruvate  (cytosol)
   Genes: WP_069802690.1 or WP_069803643.1

6. Methionine synthase, EC 2.1.1.13
   5-Methyltetrahydrofolate + L-Homocysteine => H+ + L-Methionine + 5,6,7,8-Tetrahydrofolate  (cytosol)
   Genes: WP_069801721.1 or WP_069805443.1 or WP_069806035.1 or WP_084658930.1

7. Methionine adenosyltransferase, EC 2.5.1.6
   ATP + H2O + L-Methionine => S-Adenosyl-L-methionine + Phosphate + Diphosphate  (cytosol)
   Genes: WP_084657901.1

8. Methionine g lyase, EC 4.4.1.11
   H2O + L-Methionine => 2-Oxobutanoate + Ammonium + Methanethiol  (cytosol)
   Genes: WP_069803643.1

9. Methionine oxidation (spontaneous)
   Hydrogen peroxide + L-Methionine => H2O + L-Methionine Sulfoxide  (cytosol)
   Genes: none (spontaneous)

10. L-methionine-S-oxide reductase, EC 1.8.4.14
   L-Methionine Sulfoxide + Reduced thioredoxin => H2O + L-Methionine + Oxidized thioredoxin  (cytosol)
   Genes: WP_069801274.1 or (WP_069801274.1 and WP_069802041.1)

11. Methionine oxidation 2 (spontaneous)
   Hydrogen peroxide + L-Methionine => H2O + L-methionine-R-sulfoxide  (cytosol)
   Genes: none (spontaneous)

12. L-methionine-R-sulfoxide reductase, EC 1.8.4.14
   L-methionine-R-sulfoxide + Reduced thioredoxin => H2O + L-Methionine + Oxidized thioredoxin  (cytosol)
   Genes: WP_069801274.1

13. METS, EC 2.1.1.13
   5-Methyltetrahydrofolate + L-Homocysteine => L-Methionine + 5,6,7,8-Tetrahydrofolate  (cytosol)
   Genes: WP_069805443.1

14. O-succinylhomoserine lyase (L-cysteine), EC 2.5.1.48
   L-Cysteine + O-Succinyl-L-homoserine => L-Cystathionine + H+ + Succinate  (cytosol)
   Genes: WP_069802690.1 or WP_069803643.1 or WP_084658998.1

15. Homoserine O trans acetylase, EC 2.3.1.31
   Acetyl-CoA + L-Homoserine <=> CoA + O Acetyl L homoserine  (cytosol)
   Genes: WP_069803693.1 or WP_069805176.1

16. O acetylhomoserine  thiol  lyase, EC 2.5.1.49
   Hydrogen sulfide + O Acetyl L homoserine => Acetate + H+ + L-Homocysteine  (cytosol)
   Genes: WP_069802690.1 or WP_069803643.1 or WP_069803693.1 or WP_084658998.1

17. Homoserine O-succinyltransferase, EC 2.3.1.46
   L-Homoserine + Succinyl-CoA => CoA + O-Succinyl-L-homoserine  (cytosol)

18. O-succinylhomoserine lyase (H2S), EC 2.5.1.48
   Hydrogen sulfide + O-Succinyl-L-homoserine => H+ + L-Homocysteine + Succinate  (cytosol)
   Genes: WP_069802690.1 or WP_069803643.1 or WP_069803693.1

19. O succinylhomoserine lyase  elimination   reversible, EC 4.2.99.9
   H2O + O-Succinyl-L-homoserine => 2-Oxobutanoate + H+ + Ammonium + Succinate  (cytosol)
   Genes: WP_069802690.1 or WP_069803643.1